One subsystem of Path2Models BMID000000140718, a genome-scale metabolic model of Acidovorax citrulli (strain AAC00-1): 1 reaction and 4 genes.
The model assigns no subsystems; reactions are grouped by the KEGG pathway of their KEGG reaction, so a group may be only a fragment of its pathway. Arrows are two-way because the pipeline did not curate directions.

1. Penicillin hydrolase, EC 3.5.2.6
   H2O + penicillin <=> penicilloic acid  (intracellular)
   Genes: Aave_0182 or Aave_0183 or Aave_2552 or Aave_4202

Genes: Aave_0182, Aave_0183, Aave_2552, Aave_4202

Subsystem: Penicillin and cephalosporin biosynthesis